Murein Biosynthesis in Cohnella thermotolerans DSM 17683
Subsystem of EMBL GEMs Cohnella thermotolerans DSM 17683, a genome-scale metabolic model of Cohnella thermotolerans DSM 17683. It holds 9 reactions and 5 genes.
The model file names no subsystems; reactions are grouped by the subsystem or pathway that their identifiers have in BiGG, VMH, KEGG or MetaCyc, so a group may be only a fragment of its pathway.

- H2O + Two linked disacharide pentapeptide and tripeptide murein units (uncrosslinked, middle of chain) → D-Alanine + Two linked disacharide tetrapeptide and tripeptide murein units (uncrosslinked, middle of chain) in the periplasm. Murein D,D-carboxypeptidase (murein5p3p) (periplasm) (EC 3.4.16.4), encoded by WP_051318474.1.
- H2O + Two linked disacharide tetrapeptide and tripeptide murein units (uncrosslinked, middle of chain) → D-Alanine + Two linked disacharide tripeptide murein units (uncrosslinked, middle of chain) in the periplasm. Murein L,D-carboxypeptidase (murein4p3p) (periplasm) (EC 3.4.17.13), no gene assigned.
- 2 Undecaprenyl-diphospho-N-acetylmuramoyl-(N-acetylglucosamine)-L-ala-D-glu-meso-2,6-diaminopimeloyl-D-ala-D-ala [cytosol] → 2 H+ [cytosol] + 2 Undecaprenyl diphosphate [cytosol] + Two linked disacharide pentapeptide murein units (uncrosslinked, middle of chain) [periplasm]. Murein polymerizing transglycosylase, encoded by WP_027091079.1 or WP_084423163.1.
- Two linked disacharide pentapeptide murein units (uncrosslinked, middle of chain) → D-Alanine + Two disacharide linked murein units, pentapeptide crosslinked tetrapeptide (A2pm->D-ala) (middle of chain) in the periplasm. Murein crosslinking transpeptidase 1A:(A2pm->D-ala) (periplasm), encoded by WP_027092413.1 or WP_084423206.1.
- H2O + Two disacharide linked murein units, pentapeptide crosslinked tetrapeptide (A2pm->D-ala) (middle of chain) → D-Alanine + Two disacharide linked murein units, tetrapeptide corsslinked tetrapeptide (A2pm->D-ala) (middle of chain) in the periplasm. Murein D,D-carboxypeptidase (murein5px4p) (periplasm) (EC 3.4.16.4), encoded by WP_051318474.1.
- Two linked disacharide pentapeptide murein units (uncrosslinked, middle of chain) → D-Alanyl-D-alanine + Two disacharide linked murein units, pentapeptide corsslinked tripeptide (A2pm->A2pm) (middle of chain) in the periplasm. Murein crosslinking transpeptidase 1B:(A2pm->A2pm) (periplasm), encoded by WP_027092413.1.
- H2O + Two linked disacharide pentapeptide murein units (uncrosslinked, middle of chain) → D-Alanine + Two linked disacharide pentapeptide and tetrapeptide murein units (uncrosslinked, middle of chain) in the periplasm. Murein D,D-carboxypeptidase (murein5p5p) (periplasm) (EC 3.4.16.4), encoded by WP_051318474.1.
- H2O + Two linked disacharide pentapeptide and tetrapeptide murein units (uncrosslinked, middle of chain) → D-Alanine + Two linked disacharide tetrapeptide murein units (uncrosslinked, middle of chain) in the periplasm. Murein D,D-carboxypeptidase (murein5p4p) (periplasm) (EC 3.4.16.4), encoded by WP_051318474.1.
- H2O + Two linked disacharide tetrapeptide murein units (uncrosslinked, middle of chain) → D-Alanine + Two linked disacharide tetrapeptide and tripeptide murein units (uncrosslinked, middle of chain) in the periplasm. Murein L,D-carboxypeptidase (murein4p4p) (periplasm) (EC 3.4.17.13), no gene assigned.

Genes: WP_027092413.1, WP_084423206.1, WP_051318474.1, WP_027091079.1, WP_084423163.1